Isopentenyl diphosphate biosynthesis via DXP pathway in Enterobacter cloacae subsp. cloacae ATCC 13047

Class: Isoprenoid biosynthesis. Proteins placed by automatic annotation (unreviewed entries).

Sub-pathway: isopentenyl diphosphate from 1-deoxy-D-xylulose 5-phosphate
Step 1 of 6: 1-deoxy-D-xylulose-5-phosphate reductoisomerase (EC 1.1.1.267). Genes: dxr (ECL_00975, A0A0H3CFA5)
  2-C-methyl-D-erythritol 4-phosphate + NADP(+) = 1-deoxy-D-xylulose 5-phosphate + NADPH + H(+) [RHEA:13717]
Step 2 of 6: 2-C-methyl-D-erythritol 4-phosphate cytidylyltransferase (EC 2.7.7.60). Genes: ispD (ECL_04095, A0A0H3CPU8)
  2-C-methyl-D-erythritol 4-phosphate + CTP + H(+) = 4-CDP-2-C-methyl-D-erythritol + diphosphate [RHEA:13429]
Step 3 of 6: 4-(cytidine 5'-diphospho)-2-C-methyl-D-erythritol kinase (EC 2.7.1.148). Genes: ispE (ECL_01594, A0A0H3CKS0)
  4-CDP-2-C-methyl-D-erythritol + ATP = 4-CDP-2-C-methyl-D-erythritol 2-phosphate + ADP + H(+) [RHEA:18437]
Step 4 of 6: 2-C-methyl-D-erythritol 2,4-cyclodiphosphate synthase (EC 4.6.1.12). Genes: ispF (ECL_04094, A0A0H3CNY9)
  4-CDP-2-C-methyl-D-erythritol 2-phosphate = 2-C-methyl-D-erythritol 2,4-cyclic diphosphate + CMP [RHEA:23864]
Step 5 of 6: (E)-4-hydroxy-3-methylbut-2-enyl-diphosphate synthase (flavodoxin) (EC 1.17.7.3). Genes: ispG (ECL_03857, A0A0H3CQ95)
  (2E)-4-hydroxy-3-methylbut-2-enyl diphosphate + oxidized [flavodoxin] + H2O + 2 H(+) = 2-C-methyl-D-erythritol 2,4-cyclic diphosphate + reduced [flavodoxin] [RHEA:43604]
Step 6 of 6: 4-hydroxy-3-methylbut-2-enyl diphosphate reductase (EC 1.17.7.4). Genes: ispH (ECL_00837, A0A0H3CGI4)
  isopentenyl diphosphate + 2 oxidized [2Fe-2S]-[ferredoxin] + H2O = (2E)-4-hydroxy-3-methylbut-2-enyl diphosphate + 2 reduced [2Fe-2S]-[ferredoxin] + 2 H(+) [RHEA:24488]
  dimethylallyl diphosphate + 2 oxidized [2Fe-2S]-[ferredoxin] + H2O = (2E)-4-hydroxy-3-methylbut-2-enyl diphosphate + 2 reduced [2Fe-2S]-[ferredoxin] + 2 H(+) [RHEA:24825]
